NAD(+) biosynthesis in Danaus chrysippus

Class: Cofactor biosynthesis. Proteins placed by automatic annotation (unreviewed entries).

Sub-pathway: nicotinate D-ribonucleotide from nicotinate
Step 1 of 1: nicotinate phosphoribosyltransferase (EC 6.3.4.21). Genes: DCHRY22_LOCUS14128 (A0A8J2R2U5)
  5-phospho-alpha-D-ribose 1-diphosphate + nicotinate + ATP + H2O = nicotinate beta-D-ribonucleotide + ADP + phosphate + diphosphate [RHEA:36163]

Sub-pathway: deamido-NAD(+) from nicotinate D-ribonucleotide
Step 1 of 1: nicotinate-nucleotide adenylyltransferase (EC 2.7.7.18); nicotinamide-nucleotide adenylyltransferase (EC 2.7.7.1). Genes: DCHRY22_LOCUS8734 (A0A8J2QTB8)
  nicotinate beta-D-ribonucleotide + ATP + H(+) = deamido-NAD(+) + diphosphate [RHEA:22860]
  beta-nicotinamide D-ribonucleotide + ATP + H(+) = diphosphate + NAD(+) [RHEA:21360]

Sub-pathway: NAD(+) from deamido-NAD(+) (L-Gln route)
Step 1 of 1: NAD(+) synthase (glutamine-hydrolyzing) (EC 6.3.5.1). Genes: DCHRY22_LOCUS4267 (A0A8J2QHD5)
  deamido-NAD(+) + L-glutamine + ATP + H2O = L-glutamate + AMP + diphosphate + NAD(+) + H(+) [RHEA:24384]

Sub-pathway: quinolinate from L-kynurenine
Step 1 of 3: kynurenine 3-monooxygenase (EC 1.14.13.9). Genes: DCHRY22_LOCUS16057 (A0A8J2R9N2)
  L-kynurenine + NADPH + O2 + H(+) = 3-hydroxy-L-kynurenine + NADP(+) + H2O [RHEA:20545]
Step 2 of 3: kynureninase (EC 3.7.1.3). Genes: DCHRY22_LOCUS7046 (A0A8J2QQ40)
  3-hydroxy-L-kynurenine + H2O = 3-hydroxyanthranilate + L-alanine + H(+) [RHEA:25143]
  L-kynurenine + H2O = anthranilate + L-alanine + H(+) [RHEA:16813]
